# Srek1
Organism: Mus musculus (translated from human by orthology)
Identifier: Q8BZX4
Protein name: Splicing regulatory glutamine/lysine-rich protein 1

Regulation collected from pathway and interaction resources:
- Srpk1 (SRSF protein kinase 1) acts on Srek1 [HINT, HPRD, InnateDB, PhosphoPoint; PMID 14559993, 23602568, 32707033]
- Csnk2a1 (Casein kinase II subunit alpha) acts on Srek1 [HPRD, PhosphoPoint; PMID 14559993]
- Srpk3 (SRSF protein kinase 3) acts on Srek1 [HPRD, PhosphoPoint; PMID 14559993]
- Signalling regulators without a cited paper, each activates Srek1: Akt1 [PhosphoNetworks, Wang]
- Binding partners, no direction known: Ddx17 [HPRD, InnateDB; PMID 14559993]; Pnn [HINT, Lit-BM-17; PMID 14559993, 33961781, 26186194]; Rnps1 [HINT, IntAct, SPIKE; PMID 17353931, 33961781, 17145710]; Safb [HPRD, InnateDB; PMID 14559993]; Srek1 [HINT, HPRD; PMID 10757789, 14559993]; Srpk2 [HINT, InnateDB, IntAct; PMID 23602568, 32707033, 33961781]; Srsf2 [HINT, HPRD, Lit-BM-17; PMID 10757789, 11991645, 14559993]; Srsf4 [HINT, HPRD; PMID 14559993, 33961781]; Srsf5 [HINT, HPRD; PMID 14559993, 33961781]; Srsf6 [HINT, HPRD; PMID 10757789, 14559993, 33961781]; Srsf7 [HINT, HPRD, InnateDB, Lit-BM-17; PMID 14559993, 33961781]; Ybx1 [HPRD, InnateDB; PMID 14559993]